Organism: Avicennia marina
Source: MapMan bin assignment (PLAZA 5.0)

Genes assigned to this bin (3):
- MSTRG.16332
- MSTRG.14103
- MSTRG.12263

MapMan bin: Phytohormone action > salicylic acid > perception and signal transduction > receptor protein (NPR3/4)
Identifier: 11.8.2.1
Parent bin: Phytohormone action > salicylic acid > perception and signal transduction
